Pathway: Glycosaminoglycan degradation - Chelonus insularis
KEGG pathway cins00531
Organism: Chelonus insularis (Eukaryotes > Animals > Insects > Hymenoptera)
Derived from the reference map by orthology, which does not show that the pathway is active here.
Class: Metabolism > Glycan biosynthesis and metabolism

[Heparan sulfate degradation (module M00078, partly present)]
1) Heparan sulfate <=> (GlcA)2 (GlcN)1 (GlcNAc)1 (LIdoA)1 (S)4. Reaction R07811. No gene is listed for this step.
2) (GlcA)2 (GlcN)1 (GlcNAc)1 (LIdoA)1 (S)4 => (GlcA)2 (GlcN)1 (GlcNAc)1 (LIdoA)1 (S)3. G13034 + H2O <=> G13035 + Sulfate (R07812, EC 3.1.6.13). Catalysed by iduronate 2-sulfatase: Ids (118067214).
3) (GlcA)2 (GlcN)1 (GlcNAc)1 (LIdoA)1 (S)3 => (GlcA)2 (GlcN)1 (GlcNAc)1 (S)3. Reaction R07813. No gene is listed for this step.
4) (GlcA)2 (GlcN)1 (GlcNAc)1 (S)3 => (GlcA)2 (GlcN)1 (GlcNAc)1 (S)2. G13036 + H2O <=> G13037 + Sulfate (R07814, EC 3.10.1.1). Catalysed by N-sulfoglucosamine sulfohydrolase: Sgsh (118064740).
5) (GlcA)2 (GlcN)1 (GlcNAc)1 (S)2 => (GlcA)2 (GlcNAc)2 (S)2. Acetyl-CoA + G13037 <=> CoA + G13038 (R07815, EC 2.3.1.78). Catalysed by heparan-alpha-glucosaminide N-acetyltransferase: 118065286, 118072884.
6) (GlcA)2 (GlcNAc)2 (S)2 => (GlcA)2 (GlcNAc)1 (S)2. G13038 + H2O <=> G13039 + N-Acetyl-D-glucosamine (R07816, EC 3.2.1.50). Catalysed by alpha-N-acetylglucosaminidase: Naglu (118066339), 118070935.
7) (GlcA)2 (GlcNAc)1 (S)2 => (GlcA)2 (GlcNAc)1 (S)1. Reaction R07817. No gene is listed for this step.
8) (GlcA)2 (GlcNAc)1 (S)1 => (GlcA)1 (GlcNAc)1 (S)1. G13040 + H2O <=> G09660 + D-Glucuronate (R07818, EC 3.2.1.31). Catalysed by beta-glucuronidase: 118068420, 118068421.
9) (GlcA)1 (GlcNAc)1 (S)1 => (GlcA)1 (GlcNAc)1. Reaction R07819. No gene is listed for this step.

[Keratan sulfate degradation (module M00079, partly present)]
1) Keratan sulfate => (Gal)2 (GlcNAc)2 (S)3. Reaction R07805. No gene is listed for this step.
2) (Gal)2 (GlcNAc)2 (S)3 => (Gal)2 (GlcNAc)2 (S)2. Reaction R07806. No gene is listed for this step.
3) (Gal)2 (GlcNAc)2 (S)2 => (Gal)1 (GlcNAc)2 (S)2. G01977 + H2O <=> G13073 + D-Galactose (R07807, EC 3.2.1.23). Catalysed by beta-galactosidase: 118070875, 118070876.
4) (Gal)1 (GlcNAc)2 (S)2 => (Gal)1 (GlcNAc)2 (S)1. Reaction R07808. No gene is listed for this step.
5) (Gal)1 (GlcNAc)2 (S)1 => (Gal)1 (GlcNAc)1 (S)1. G13074 + H2O <=> G01391 + N-Acetyl-D-glucosamine (R07809, EC 3.2.1.52). Catalysed by hexosaminidase: Hexo2 (118066944), 118068502, Hexo1 (118071890).
Alternative to steps 4-5: (Gal)1 (GlcNAc)2 (S)2 => (Gal)1 (GlcNAc)1 (S)1. G13073 + H2O <=> G01391 + N-Acetyl-D-glucosamine 6-sulfate (R07810, EC 3.2.1.52). Catalysed by hexosaminidase: Hexo2, 118068502, Hexo1.

[Further reactions]
(GalNAc)2 (GlcA)1 (LIdoA)1 (S)3 => (GalNAc)2 (GlcA)1 (LIdoA)1 (S)2. G13041 + H2O <=> G13042 + Sulfate (R07821, EC 3.1.6.13). Catalysed by iduronate 2-sulfatase: Ids.
(GalNAc)2 (GlcA)1 (S)2 => (GalNAc)2 (GlcA)1 (S)1. G12336 + H2O <=> G13043 + Sulfate (R07823, EC 3.1.6.12). Catalysed by arylsulfatase B: 118071951, 118072907, 118074085, 118074101.
(GlcA)2 (GlcNAc)2 => (GlcA)1 (GlcNAc)2. G00526 + H2O <=> G00711 + D-Glucuronate (R10830, EC 3.2.1.31). Catalysed by beta-glucuronidase: 118068420, 118068421.
